UMP biosynthesis via salvage pathway in Xylophilus rhododendri

Class: Pyrimidine metabolism. Proteins placed by automatic annotation (unreviewed entries).

Sub-pathway: UMP from uracil
Step 1 of 1: uracil phosphoribosyltransferase (EC 2.4.2.9). Genes: upp (GT347_03420, A0A857J2M1)
  UMP + diphosphate = 5-phospho-alpha-D-ribose 1-diphosphate + uracil [RHEA:13017]
